A KEGG organism pathway
Organism: Candidatus Bandiella euplotis (Prokaryotes > Bacteria > Alphaproteobacteria > Bandiella)
Derived from the reference map by orthology, which does not show that the pathway is active here.
Only part of this genome's gene assignments is listed here.

## Reactions
* (2R)-3-Sulfolactate <=> 3-Sulfopyruvate. (2R)-3-Sulfolactate + NAD+ <=> 3-Sulfopyruvate + NADH + H+ (R07136, EC 1.1.1.37). Catalysed by malate dehydrogenase: Bandiella_00648.

The pathway described above: Sulfoquinovose metabolism - Candidatus Bandiella euplotis
KEGG pathway bwf00566
